Glycosaminoglycan biosynthesis - chondroitin sulfate / dermatan sulfate in Trichoplax adhaerens
Subsystem of Path2Models BMID000000141392, a genome-scale metabolic model of Trichoplax adhaerens. It holds 3 reactions and 3 genes.
The model assigns no subsystems; reactions are grouped by the KEGG pathway of their KEGG reaction, so a group may be only a fragment of its pathway. Arrows are two-way because the pipeline did not curate directions.

1. UDPglucuronate:3-beta-D-galactosyl-4-beta-D-galactosyl-O-beta-D-xylosylprotein D-glucuronosyltransferase (MNXR56699_i), EC 2.4.1.135
   UDP + 3-beta-D-Glucuronosyl-3-beta-D-galactosyl-4-beta-D-galactosyl-O-beta-D-xylosylprotein ⇌ 3-beta-D-Galactosyl-4-beta-D-galactosyl-O-beta-D-xylosylprotein + UDP-alpha-D-glucuronate(3-)  (intracellular)
   Genes: TRIADDRAFT_49638

2. MNXR59968_i, EC 2.4.1.133
   UDP + MNXM9277 ⇌ UDP-alpha-D-galactose + D-Xylosylprotein  (intracellular)
   Genes: TRIADDRAFT_61457

3. MNXR59967_i, EC 2.4.2.26
   H(+) + UDP + D-Xylosylprotein ⇌ UDP-alpha-D-xylose + Protein serine  (intracellular)
   Genes: TRIADDRAFT_21022

Genes: TRIADDRAFT_49638, TRIADDRAFT_21022, TRIADDRAFT_61457